Methylamine degradation in Pseudodesulfovibrio hydrargyri

Class: One-carbon metabolism. Proteins placed by automatic annotation (unreviewed entries).

Other members. Genes: BerOc1_01366 (A0A1J5NCJ6), BerOc1_01510 (A0A1J5NCZ4)
